Pathway: Fatty acid biosynthesis - Planococcus glaciei
KEGG pathway pgq00061
Organism: Planococcus glaciei (Prokaryotes > Bacteria > Bacilli > Planococcus)
Genes are placed on KEGG's reference pathway by orthology. The organism may not use every step.
Class: Metabolism > Lipid metabolism

Fatty acid biosynthesis, initiation (module M00082, complete in this genome)
1. Acetyl-CoA <=> Malonyl-CoA. ATP + Acetyl-CoA + HCO3- <=> ADP + Orthophosphate + Malonyl-CoA (R00742, EC 6.4.1.2). Catalysed by acetyl-CoA carboxylase, biotin carboxylase subunit: FK545_00640; acetyl-CoA carboxylase carboxyl transferase subunit alpha: accA (FK545_14920); acetyl-CoA carboxylase carboxyl transferase subunit beta: FK545_14915; acetyl-CoA carboxylase biotin carboxyl carrier protein: FK545_00635, accB (FK545_16145).
2. Malonyl-CoA => Malonyl-[acyl-carrier protein]. Malonyl-CoA + Acyl-carrier protein <=> CoA + Malonyl-[acyl-carrier protein] (R01626, EC 2.3.1.39). Catalysed by [acyl-carrier-protein] S-malonyltransferase: fabD (FK545_00310).
3. From the substrate of step 1: Acetyl-CoA => Acetyl-[acyl-carrier protein]. Reaction R01624. No gene is listed for this step.
4. Acetyl-[acyl-carrier protein] + Malonyl-[acyl-carrier protein] => Acetoacetyl-[acp]. Reaction R04355. No gene is listed for this step.
Alternative to steps 3-4: Acetyl-CoA + Malonyl-[acyl-carrier protein] => Acetoacetyl-[acp]. Acetyl-CoA + Malonyl-[acyl-carrier protein] <=> Acetoacetyl-[acp] + CoA + CO2 (R10707, EC 2.3.1.180). Catalysed by 3-oxoacyl-[acyl-carrier-protein] synthase III: FK545_17825.

Further reactions
Acetoacetyl-[acp] <=> (3R)-3-Hydroxybutanoyl-[acyl-carrier protein]. (3R)-3-Hydroxybutanoyl-[acyl-carrier protein] + NADP+ <=> Acetoacetyl-[acp] + NADPH + H+ (R04533, EC 1.1.1.100). Catalysed by 3-oxoacyl-[acyl-carrier protein] reductase: fabG (FK545_00305).
(3R)-3-Hydroxybutanoyl-[acyl-carrier protein] <=> But-2-enoyl-[acyl-carrier protein]. (3R)-3-Hydroxybutanoyl-[acyl-carrier protein] <=> But-2-enoyl-[acyl-carrier protein] + H2O (R04428, EC 4.2.1.59). Catalysed by 3-hydroxyacyl-[acyl-carrier-protein] dehydratase: fabZ (FK545_03145).
But-2-enoyl-[acyl-carrier protein] <=> Butyryl-[acp]. Butyryl-[acp] + NAD+ <=> But-2-enoyl-[acyl-carrier protein] + NADH + H+ (R04429, EC 1.3.1.9). Catalysed by enoyl-[acyl-carrier protein] reductase I: fabI (FK545_01195).
But-2-enoyl-[acyl-carrier protein] <=> Butyryl-[acp]. Butyryl-[acp] + NADP+ <=> But-2-enoyl-[acyl-carrier protein] + NADPH + H+ (R04430, EC 1.3.1.10, 1.3.1.104). Catalysed by enoyl-[acyl-carrier protein] reductase I: fabI; enoyl-[acyl-carrier protein] reductase III: fabL (FK545_12995).
3-Oxohexanoyl-[acp] <=> (3R)-3-Hydroxyhexanoyl-[acyl-carrier protein]. (3R)-3-Hydroxyhexanoyl-[acyl-carrier protein] + NADP+ <=> 3-Oxohexanoyl-[acp] + NADPH + H+ (R04953, EC 1.1.1.100). Catalysed by 3-oxoacyl-[acyl-carrier protein] reductase: fabG.
(3R)-3-Hydroxyhexanoyl-[acyl-carrier protein] <=> trans-Hex-2-enoyl-[acp]. (3R)-3-Hydroxyhexanoyl-[acyl-carrier protein] <=> trans-Hex-2-enoyl-[acp] + H2O (R04954, EC 4.2.1.59). Catalysed by 3-hydroxyacyl-[acyl-carrier-protein] dehydratase: fabZ.
trans-Hex-2-enoyl-[acp] <=> Hexanoyl-[acp]. Hexanoyl-[acp] + NAD+ <=> trans-Hex-2-enoyl-[acp] + NADH + H+ (R04955, EC 1.3.1.9). Catalysed by enoyl-[acyl-carrier protein] reductase I: fabI.
trans-Hex-2-enoyl-[acp] <=> Hexanoyl-[acp]. Hexanoyl-[acp] + NADP+ <=> trans-Hex-2-enoyl-[acp] + NADPH + H+ (R04956, EC 1.3.1.10, 1.3.1.104). Catalysed by enoyl-[acyl-carrier protein] reductase I: fabI; enoyl-[acyl-carrier protein] reductase III: fabL.
3-Oxooctanoyl-[acp] <=> (3R)-3-Hydroxyoctanoyl-[acyl-carrier protein]. (3R)-3-Hydroxyoctanoyl-[acyl-carrier protein] + NADP+ <=> 3-Oxooctanoyl-[acp] + NADPH + H+ (R04536, EC 1.1.1.100). Catalysed by 3-oxoacyl-[acyl-carrier protein] reductase: fabG.
(3R)-3-Hydroxyoctanoyl-[acyl-carrier protein] <=> trans-Oct-2-enoyl-[acp]. (3R)-3-Hydroxyoctanoyl-[acyl-carrier protein] <=> trans-Oct-2-enoyl-[acp] + H2O (R04537, EC 4.2.1.59). Catalysed by 3-hydroxyacyl-[acyl-carrier-protein] dehydratase: fabZ.
trans-Oct-2-enoyl-[acp] <=> Octanoyl-[acp]. Octanoyl-[acp] + NAD+ <=> trans-Oct-2-enoyl-[acp] + NADH + H+ (R04958, EC 1.3.1.9). Catalysed by enoyl-[acyl-carrier protein] reductase I: fabI.
trans-Oct-2-enoyl-[acp] <=> Octanoyl-[acp]. Octanoyl-[acp] + NADP+ <=> trans-Oct-2-enoyl-[acp] + NADPH + H+ (R04959, EC 1.3.1.10, 1.3.1.104). Catalysed by enoyl-[acyl-carrier protein] reductase I: fabI; enoyl-[acyl-carrier protein] reductase III: fabL.
3-Oxodecanoyl-[acp] <=> (3R)-3-Hydroxydecanoyl-[acyl-carrier protein]. (3R)-3-Hydroxydecanoyl-[acyl-carrier protein] + NADP+ <=> 3-Oxodecanoyl-[acp] + NADPH (R04534, EC 1.1.1.100). Catalysed by 3-oxoacyl-[acyl-carrier protein] reductase: fabG.
(3R)-3-Hydroxydecanoyl-[acyl-carrier protein] <=> trans-Dec-2-enoyl-[acp]. (3R)-3-Hydroxydecanoyl-[acyl-carrier protein] <=> trans-Dec-2-enoyl-[acp] + H2O (R04535, EC 4.2.1.59). Catalysed by 3-hydroxyacyl-[acyl-carrier-protein] dehydratase: fabZ.
trans-Dec-2-enoyl-[acp] <=> Decanoyl-[acp]. Decanoyl-[acp] + NAD+ <=> trans-Dec-2-enoyl-[acp] + NADH + H+ (R04961, EC 1.3.1.9). Catalysed by enoyl-[acyl-carrier protein] reductase I: fabI.
trans-Dec-2-enoyl-[acp] <=> Decanoyl-[acp]. Decanoyl-[acp] + NADP+ <=> trans-Dec-2-enoyl-[acp] + NADPH + H+ (R04962, EC 1.3.1.10, 1.3.1.104). Catalysed by enoyl-[acyl-carrier protein] reductase I: fabI; enoyl-[acyl-carrier protein] reductase III: fabL.
3-Oxododecanoyl-[acp] <=> (3R)-3-Hydroxydodecanoyl-[acyl-carrier protein]. (3R)-3-Hydroxydodecanoyl-[acyl-carrier protein] + NADP+ <=> 3-Oxododecanoyl-[acp] + NADPH + H+ (R04964, EC 1.1.1.100). Catalysed by 3-oxoacyl-[acyl-carrier protein] reductase: fabG.
(3R)-3-Hydroxydodecanoyl-[acyl-carrier protein] <=> trans-Dodec-2-enoyl-[acp]. (3R)-3-Hydroxydodecanoyl-[acyl-carrier protein] <=> trans-Dodec-2-enoyl-[acp] + H2O (R04965, EC 4.2.1.59). Catalysed by 3-hydroxyacyl-[acyl-carrier-protein] dehydratase: fabZ.
trans-Dodec-2-enoyl-[acp] <=> Dodecanoyl-[acyl-carrier protein]. Dodecanoyl-[acyl-carrier protein] + NAD+ <=> trans-Dodec-2-enoyl-[acp] + NADH + H+ (R04724, EC 1.3.1.9). Catalysed by enoyl-[acyl-carrier protein] reductase I: fabI.
trans-Dodec-2-enoyl-[acp] <=> Dodecanoyl-[acyl-carrier protein]. Dodecanoyl-[acyl-carrier protein] + NADP+ <=> trans-Dodec-2-enoyl-[acp] + NADPH + H+ (R04725, EC 1.3.1.10, 1.3.1.104). Catalysed by enoyl-[acyl-carrier protein] reductase I: fabI; enoyl-[acyl-carrier protein] reductase III: fabL.
3-Oxotetradecanoyl-[acp] <=> (3R)-3-Hydroxytetradecanoyl-[acyl-carrier protein]. (3R)-3-Hydroxytetradecanoyl-[acyl-carrier protein] + NADP+ <=> 3-Oxotetradecanoyl-[acp] + NADPH + H+ (R04566, EC 1.1.1.100). Catalysed by 3-oxoacyl-[acyl-carrier protein] reductase: fabG.
(3R)-3-Hydroxytetradecanoyl-[acyl-carrier protein] <=> trans-Tetradec-2-enoyl-[acp]. (3R)-3-Hydroxytetradecanoyl-[acyl-carrier protein] <=> trans-Tetradec-2-enoyl-[acp] + H2O (R04568, EC 4.2.1.59). Catalysed by 3-hydroxyacyl-[acyl-carrier-protein] dehydratase: fabZ.
trans-Tetradec-2-enoyl-[acp] <=> Tetradecanoyl-[acp]. Tetradecanoyl-[acp] + NAD+ <=> trans-Tetradec-2-enoyl-[acp] + NADH + H+ (R04966, EC 1.3.1.9). Catalysed by enoyl-[acyl-carrier protein] reductase I: fabI.
trans-Tetradec-2-enoyl-[acp] <=> Tetradecanoyl-[acp]. Tetradecanoyl-[acp] + NADP+ <=> trans-Tetradec-2-enoyl-[acp] + NADPH + H+ (R04967, EC 1.3.1.10, 1.3.1.104). Catalysed by enoyl-[acyl-carrier protein] reductase I: fabI; enoyl-[acyl-carrier protein] reductase III: fabL.
3-Oxohexadecanoyl-[acp] <=> (3R)-3-Hydroxypalmitoyl-[acyl-carrier protein]. (3R)-3-Hydroxypalmitoyl-[acyl-carrier protein] + NADP+ <=> 3-Oxohexadecanoyl-[acp] + NADPH + H+ (R04543, EC 1.1.1.100). Catalysed by 3-oxoacyl-[acyl-carrier protein] reductase: fabG.
(3R)-3-Hydroxypalmitoyl-[acyl-carrier protein] <=> trans-Hexadec-2-enoyl-[acp]. (3R)-3-Hydroxypalmitoyl-[acyl-carrier protein] <=> trans-Hexadec-2-enoyl-[acp] + H2O (R04544, EC 4.2.1.59). Catalysed by 3-hydroxyacyl-[acyl-carrier-protein] dehydratase: fabZ.
trans-Hexadec-2-enoyl-[acp] <=> Hexadecanoyl-[acp]. Hexadecanoyl-[acp] + NAD+ <=> trans-Hexadec-2-enoyl-[acp] + NADH + H+ (R04969, EC 1.3.1.9). Catalysed by enoyl-[acyl-carrier protein] reductase I: fabI.
trans-Hexadec-2-enoyl-[acp] <=> Hexadecanoyl-[acp]. Hexadecanoyl-[acp] + NADP+ <=> trans-Hexadec-2-enoyl-[acp] + NADPH + H+ (R04970, EC 1.3.1.10, 1.3.1.104). Catalysed by enoyl-[acyl-carrier protein] reductase I: fabI; enoyl-[acyl-carrier protein] reductase III: fabL.
3-Oxoacyl-[acyl-carrier protein] <=> (3R)-3-Hydroxyacyl-[acyl-carrier protein]. (3R)-3-Hydroxyacyl-[acyl-carrier protein] + NADP+ <=> 3-Oxoacyl-[acyl-carrier protein] + NADPH + H+ (R02767, EC 1.1.1.100). Catalysed by 3-oxoacyl-[acyl-carrier protein] reductase: fabG.
(3R)-3-Hydroxyacyl-[acyl-carrier protein] <=> trans-2,3-Dehydroacyl-[acyl-carrier protein]. (3R)-3-Hydroxyacyl-[acyl-carrier protein] <=> trans-2,3-Dehydroacyl-[acyl-carrier protein] + H2O (R10208, EC 4.2.1.59). Catalysed by 3-hydroxyacyl-[acyl-carrier-protein] dehydratase: fabZ.
trans-2,3-Dehydroacyl-[acyl-carrier protein] <=> Acyl-[acyl-carrier protein]. Acyl-[acyl-carrier protein] + NAD+ <=> trans-2,3-Dehydroacyl-[acyl-carrier protein] + NADH + H+ (R01403, EC 1.3.1.9). Catalysed by enoyl-[acyl-carrier protein] reductase I: fabI.
trans-2,3-Dehydroacyl-[acyl-carrier protein] <=> Acyl-[acyl-carrier protein]. Acyl-[acyl-carrier protein] + NADP+ <=> trans-2,3-Dehydroacyl-[acyl-carrier protein] + NADPH + H+ (R01404, EC 1.3.1.10, 1.3.1.104). Catalysed by enoyl-[acyl-carrier protein] reductase I: fabI; enoyl-[acyl-carrier protein] reductase III: fabL.
3-Oxostearoyl-[acp] <=> (3R)-3-Hydroxyoctadecanoyl-[acyl-carrier protein]. 3-Oxostearoyl-[acp] + NADPH + H+ <=> (3R)-3-Hydroxyoctadecanoyl-[acyl-carrier protein] + NADP+ (R07763, EC 1.1.1.100). Catalysed by 3-oxoacyl-[acyl-carrier protein] reductase: fabG.
(3R)-3-Hydroxyoctadecanoyl-[acyl-carrier protein] <=> (2E)-Octadecenoyl-[acp]. (3R)-3-Hydroxyoctadecanoyl-[acyl-carrier protein] <=> (2E)-Octadecenoyl-[acp] + H2O (R07764, EC 2.3.1.-, 4.2.1.-). Catalysed by 3-hydroxyacyl-[acyl-carrier-protein] dehydratase: fabZ.
(2E)-Octadecenoyl-[acp] <=> Octadecanoyl-[acyl-carrier protein]. (2E)-Octadecenoyl-[acp] + NADH + H+ <=> Octadecanoyl-[acyl-carrier protein] + NAD+ (R07765, EC 1.3.1.9). Catalysed by enoyl-[acyl-carrier protein] reductase I: fabI.

Other genes on the map
acpP (FK545_00300): acyl carrier protein [K02078]

Modules complete in this genome
Fatty acid biosynthesis, initiation (M00082)
